A KEGG organism pathway
Organism: Baumannia cicadellinicola Hc (Homalodisca coagulata) (Prokaryotes > Bacteria > other Gammaproteobacteria > Palibaumannia)
Derived from the reference map by orthology, which does not show that the pathway is active here.

Reaction sequence 1 (genes listed for only part of it):
1. CO2 + D-Ribulose 1,5-bisphosphate => 3-Phospho-D-glycerate. Reaction R00024. No gene is listed for this step.
2. 3-Phospho-D-glycerate => 3-Phospho-D-glyceroyl phosphate. ATP + 3-Phospho-D-glycerate <=> ADP + 3-Phospho-D-glyceroyl phosphate (R01512, EC 2.7.2.3). Catalysed by phosphoglycerate kinase: pgk (BCI_0645).
3. 3-Phospho-D-glyceroyl phosphate => D-Glyceraldehyde 3-phosphate. D-Glyceraldehyde 3-phosphate + Orthophosphate + NAD+ <=> 3-Phospho-D-glyceroyl phosphate + NADH + H+ (R01061, EC 1.2.1.12). Catalysed by glyceraldehyde 3-phosphate dehydrogenase (phosphorylating): gapA (BCI_0443).
4. D-Glyceraldehyde 3-phosphate <=> Glycerone phosphate (R01015, EC 5.3.1.1). Catalysed by triosephosphate isomerase (TIM): tpiA (BCI_0169).
5. D-Glyceraldehyde 3-phosphate + Glycerone phosphate => D-Fructose 1,6-bisphosphate. D-Fructose 1,6-bisphosphate <=> Glycerone phosphate + D-Glyceraldehyde 3-phosphate (R01068, EC 4.1.2.13). Catalysed by fructose-bisphosphate aldolase, class II: fbaA (BCI_0646).
6. D-Fructose 1,6-bisphosphate => D-Fructose 6-phosphate. Reaction R00762. No gene is listed for this step.
7. D-Fructose 6-phosphate + D-Glyceraldehyde 3-phosphate <=> D-Erythrose 4-phosphate + D-Xylulose 5-phosphate (R01067, EC 2.2.1.1). Catalysed by transketolase: tktA (BCI_0075).
8. D-Erythrose 4-phosphate + Glycerone phosphate => Sedoheptulose 1,7-bisphosphate. Sedoheptulose 1,7-bisphosphate <=> Glycerone phosphate + D-Erythrose 4-phosphate (R01829, EC 4.1.2.13). Catalysed by fructose-bisphosphate aldolase, class II: fbaA.
9. From the product of step 7: D-Erythrose 4-phosphate + D-Fructose 6-phosphate => Sedoheptulose 7-phosphate + D-Glyceraldehyde 3-phosphate. Sedoheptulose 7-phosphate + D-Glyceraldehyde 3-phosphate <=> D-Erythrose 4-phosphate + D-Fructose 6-phosphate (R08575, EC 2.2.1.2). Catalysed by transaldolase: talB (BCI_0076).
10. From the product of step 8: Sedoheptulose 1,7-bisphosphate => Sedoheptulose 7-phosphate. Reaction R01845. No gene is listed for this step.
11. Sedoheptulose 7-phosphate + D-Glyceraldehyde 3-phosphate <=> D-Ribose 5-phosphate + D-Xylulose 5-phosphate (R01641, EC 2.2.1.1). Catalysed by transketolase: tktA.
12. D-Ribose 5-phosphate <=> D-Ribulose 5-phosphate (R01056, EC 5.3.1.6). Catalysed by ribose 5-phosphate isomerase A: rpiA (BCI_0647).
13. From the product of step 11: D-Xylulose 5-phosphate => D-Ribulose 5-phosphate. D-Ribulose 5-phosphate <=> D-Xylulose 5-phosphate (R01529, EC 5.1.3.1). Catalysed by ribulose-phosphate 3-epimerase: rpe (BCI_0022).
14. D-Ribulose 5-phosphate => D-Ribulose 1,5-bisphosphate. Reaction R01523. No gene is listed for this step.

Further reactions:
* Oxaloacetate => Phosphoenolpyruvate. ATP + Oxaloacetate <=> ADP + Phosphoenolpyruvate + CO2 (R00341, EC 4.1.1.49). Catalysed by phosphoenolpyruvate carboxykinase (ATP): pckA (BCI_0013).

This pathway is Carbon fixation in photosynthetic organisms - Baumannia cicadellinicola Hc (Homalodisca coagulata).
KEGG pathway bci00710
Class: Metabolism > Energy metabolism
